Organism: Homo sapiens
Evidence: text mining, prediction, high-throughput screens or automatic expansion of pathway diagrams; not curated as such by hand

Text-mined or predicted regulation:
1. Transcription factors without a cited paper, each regulates transcription of [this gene product]: CEBPA, CTCF, E2F4, EGR1, ETS1, FOXA1, GATA3, HNF4A, MITF, PRDM14, STAT1, TFAP2C [PAZAR, DoRothEA confidence D]; RARA [ReMap, DoRothEA confidence D]

Target: TEX264
Identifier: Q9Y6I9
Protein name: Testis-expressed protein 264